Organism: Apis cerana. Proteins placed by automatic annotation (unreviewed entries).

Sub-pathway: D-glyceraldehyde 3-phosphate and glycerone phosphate from D-glucose
Step 1 of 4: hexokinase (EC 2.7.1.1); glucokinase (EC 2.7.1.2). Genes: ACCB00570.1 (V9IAF2)
  D-glucose + ATP = D-glucose 6-phosphate + ADP + H(+) [RHEA:17825]
  a D-hexose + ATP = a D-hexose 6-phosphate + ADP + H(+) [RHEA:22740]
  D-fructose + ATP = D-fructose 6-phosphate + ADP + H(+) [RHEA:16125]
Step 1 of 4: hexokinase (EC 2.7.1.1); glucokinase (EC 2.7.1.2); mannokinase (EC 2.7.1.7). Genes: ACCB00561 (V9ICJ5)
  D-glucose + ATP = D-glucose 6-phosphate + ADP + H(+) [RHEA:17825]
  a D-hexose + ATP = a D-hexose 6-phosphate + ADP + H(+) [RHEA:22740]
  D-fructose + ATP = D-fructose 6-phosphate + ADP + H(+) [RHEA:16125]
  D-mannose + ATP = D-mannose 6-phosphate + ADP + H(+) [RHEA:11028]
Step 2 of 4: glucose-6-phosphate isomerase (EC 5.3.1.9). Genes: pgi (ACCB14358, V9IMS1)
  alpha-D-glucose 6-phosphate = beta-D-fructose 6-phosphate [RHEA:11816]
Step 3 of 4: 6-phosphofructokinase (EC 2.7.1.11). Genes: ACCB00203.1 (V9I8B6), ACCB00203.3 (V9I8G8), ACCB00203.4 (V9IA74), ACCB00203.2 (V9IAL6)
  beta-D-fructose 6-phosphate + ATP = beta-D-fructose 1,6-bisphosphate + ADP + H(+) [RHEA:16109]
Step 4 of 4: fructose-bisphosphate aldolase (EC 4.1.2.13). Genes: ACCB01997.1 (V9IF40)
  beta-D-fructose 1,6-bisphosphate = D-glyceraldehyde 3-phosphate + dihydroxyacetone phosphate [RHEA:14729]

Sub-pathway: D-glyceraldehyde 3-phosphate from glycerone phosphate
Step 1 of 1: triose-phosphate isomerase (EC 5.3.1.1). Genes: ACCB10042 (V9IKD3)
  D-glyceraldehyde 3-phosphate = dihydroxyacetone phosphate [RHEA:18585]

Sub-pathway: pyruvate from D-glyceraldehyde 3-phosphate
Step 1 of 5: glyceraldehyde-3-phosphate dehydrogenase (phosphorylating) (EC 1.2.1.12); glyceraldehyde-3-phosphate dehydrogenase (NAD(P)(+)) (phosphorylating) (EC 1.2.1.59). Genes: ACCB10847 (V9IK50)
  D-glyceraldehyde 3-phosphate + phosphate + NAD(+) = (2R)-3-phospho-glyceroyl phosphate + NADH + H(+) [RHEA:10300]
Step 2 of 5: phosphoglycerate kinase (EC 2.7.2.3). Genes: ACCB08612 (V9IIT6)
  (2R)-3-phosphoglycerate + ATP = (2R)-3-phospho-glyceroyl phosphate + ADP [RHEA:14801]
Step 5 of 5: pyruvate kinase (EC 2.7.1.40). Genes: ACCB10038 (V9IJD8)
  pyruvate + ATP = phosphoenolpyruvate + ADP + H(+) [RHEA:18157]

Not placed at a step:
Other members. Genes: ACCB11042 (V9IJ78)

Pathway: glycolysis (carbohydrate degradation) in Apis cerana.
